Cholesterol metabolism in Rhinolophus ferrumequinum

Class: Steroid metabolism. Proteins placed by automatic annotation (unreviewed entries).

Member: galactosylceramidase (EC 3.2.1.46); glucosylceramidase (EC 3.2.1.45). Genes: GBA1 (A0A671EZ32)
  cholesteryl 3-beta-D-glucoside + H2O = cholesterol + D-glucose [RHEA:11956]
  a beta-D-galactosyl-(1<->1')-N-acylsphing-4-enine + H2O = D-galactose + an N-acylsphing-4-enine [RHEA:14297]
  a beta-D-glucosyl-(1<->1')-N-acylsphing-4-enine + cholesterol = cholesteryl 3-beta-D-glucoside + an N-acylsphing-4-enine [RHEA:58264]
  a beta-D-galactosyl-(1<->1')-N-acylsphing-4-enine + cholesterol = cholesteryl 3-beta-D-galactoside + an N-acylsphing-4-enine [RHEA:70235]
  a beta-D-glucosyl-(1<->1')-N-acylsphing-4-enine + H2O = an N-acylsphing-4-enine + D-glucose [RHEA:13269]
  beta-D-glucosyl-N-(9Z-octadecenoyl)-sphing-4E-enine + cholesterol = N-(9Z-octadecenoyl)-sphing-4-enine + cholesteryl 3-beta-D-glucoside [RHEA:58324]
  1-(beta-D-galactosyl)-N-dodecanoylsphing-4-enine + cholesterol = cholesteryl 3-beta-D-galactoside + N-dodecanoylsphing-4-enine [RHEA:70255]
  beta-D-glucosyl-(1<->1)-N-octadecanoylsphing-4-enine + cholesterol = cholesteryl 3-beta-D-glucoside + N-octadecanoylsphing-4-enine [RHEA:70311]
  beta-D-xylosyl-(1<->1')-N-(9Z-octadecenoyl)-sphing-4-enine + cholesterol = cholesteryl 3-beta-D-xyloside + N-(9Z-octadecenoyl)-sphing-4-enine [RHEA:70251]
  a beta-D-xylosyl-(1<->1')-N-acylsphing-4-enine + cholesterol = cholesteryl 3-beta-D-xyloside + an N-acylsphing-4-enine [RHEA:70239]
  beta-D-glucosyl-N-dodecanoylsphing-4-enine + cholesterol = N-dodecanoylsphing-4-enine + cholesteryl 3-beta-D-glucoside [RHEA:70307]
  beta-D-glucosyl-N-octanoylsphing-4E-enine + cholesterol = N-octanoylsphing-4-enine + cholesteryl 3-beta-D-glucoside [RHEA:70303]
  beta-D-glucosyl-(1<->1')-N-(15Z-tetracosenoyl)-sphing-4-enine + cholesterol = N-(15Z-tetracosenoyl)-sphing-4-enine + cholesteryl 3-beta-D-glucoside [RHEA:70315]
Member: glucosylceramidase (EC 3.2.1.45); galactosylceramidase (EC 3.2.1.46). Genes: GBA1 (A0A671F2V6)
  a beta-D-glucosyl-(1<->1')-N-acylsphing-4-enine + H2O = an N-acylsphing-4-enine + D-glucose [RHEA:13269]
  a beta-D-glucosyl-(1<->1')-N-acylsphing-4-enine + cholesterol = cholesteryl 3-beta-D-glucoside + an N-acylsphing-4-enine [RHEA:58264]
  cholesteryl 3-beta-D-glucoside + H2O = cholesterol + D-glucose [RHEA:11956]
  1-(beta-D-galactosyl)-N-dodecanoylsphing-4-enine + cholesterol = cholesteryl 3-beta-D-galactoside + N-dodecanoylsphing-4-enine [RHEA:70255]
  a beta-D-galactosyl-(1<->1')-N-acylsphing-4-enine + cholesterol = cholesteryl 3-beta-D-galactoside + an N-acylsphing-4-enine [RHEA:70235]
  a beta-D-galactosyl-(1<->1')-N-acylsphing-4-enine + H2O = D-galactose + an N-acylsphing-4-enine [RHEA:14297]
  beta-D-glucosyl-N-(9Z-octadecenoyl)-sphing-4E-enine + cholesterol = N-(9Z-octadecenoyl)-sphing-4-enine + cholesteryl 3-beta-D-glucoside [RHEA:58324]
  beta-D-glucosyl-N-octanoylsphing-4E-enine + cholesterol = N-octanoylsphing-4-enine + cholesteryl 3-beta-D-glucoside [RHEA:70303]
  beta-D-glucosyl-(1<->1')-N-(15Z-tetracosenoyl)-sphing-4-enine + cholesterol = N-(15Z-tetracosenoyl)-sphing-4-enine + cholesteryl 3-beta-D-glucoside [RHEA:70315]
  beta-D-glucosyl-N-dodecanoylsphing-4-enine + cholesterol = N-dodecanoylsphing-4-enine + cholesteryl 3-beta-D-glucoside [RHEA:70307]
  beta-D-xylosyl-(1<->1')-N-(9Z-octadecenoyl)-sphing-4-enine + cholesterol = cholesteryl 3-beta-D-xyloside + N-(9Z-octadecenoyl)-sphing-4-enine [RHEA:70251]
  a beta-D-xylosyl-(1<->1')-N-acylsphing-4-enine + cholesterol = cholesteryl 3-beta-D-xyloside + an N-acylsphing-4-enine [RHEA:70239]
  beta-D-glucosyl-(1<->1)-N-octadecanoylsphing-4-enine + cholesterol = cholesteryl 3-beta-D-glucoside + N-octadecanoylsphing-4-enine [RHEA:70311]
Member: ferredoxin--NAD(P)(+) reductase (naphthalene dioxygenase ferredoxin-specific) (EC 1.18.1.7); ferredoxin--NADP(+) reductase (EC 1.18.1.2); adrenodoxin-NADP(+) reductase (EC 1.18.1.6). Genes: FDXR (A0A671EXJ5)
  2 reduced [2Fe-2S]-[ferredoxin] + NADP(+) + H(+) = 2 oxidized [2Fe-2S]-[ferredoxin] + NADPH [RHEA:20125]
  2 reduced [adrenodoxin] + NADP(+) + H(+) = 2 oxidized [adrenodoxin] + NADPH [RHEA:42312]
Member: cholesterol monooxygenase (side-chain-cleaving) (EC 1.14.15.6). Genes: CYP11A1 (A0A671FM86)
  2 reduced [adrenodoxin] + cholesterol + O2 + 2 H(+) = (22R)-hydroxycholesterol + 2 oxidized [adrenodoxin] + H2O [RHEA:34335]
  (20R,22R)-20,22-dihydroxycholesterol + 2 reduced [adrenodoxin] + O2 + 2 H(+) = 4-methylpentanal + pregnenolone + 2 oxidized [adrenodoxin] + 2 H2O [RHEA:34343]
  6 reduced [adrenodoxin] + cholesterol + 3 O2 + 6 H(+) = 4-methylpentanal + pregnenolone + 6 oxidized [adrenodoxin] + 4 H2O [RHEA:35739]
Member. Genes: STAR (A0A671DQ08)
  cholesterol(in) = cholesterol(out) [RHEA:39747]
Member: adrenodoxin-NADP(+) reductase (EC 1.18.1.6). Genes: FDXR (A0A671ES78)
  2 reduced [adrenodoxin] + NADP(+) + H(+) = 2 oxidized [adrenodoxin] + NADPH [RHEA:42312]
Member: adrenodoxin-NADP(+) reductase (EC 1.18.1.6); ferredoxin--NAD(P)(+) reductase (naphthalene dioxygenase ferredoxin-specific) (EC 1.18.1.7); ferredoxin--NADP(+) reductase (EC 1.18.1.2). Genes: FDXR (A0A671ES33)
  2 reduced [adrenodoxin] + NADP(+) + H(+) = 2 oxidized [adrenodoxin] + NADPH [RHEA:42312]
  2 reduced [2Fe-2S]-[ferredoxin] + NADP(+) + H(+) = 2 oxidized [2Fe-2S]-[ferredoxin] + NADPH [RHEA:20125]
Member: galactosylceramidase (EC 3.2.1.46); glucosylceramidase (EC 3.2.1.45). Genes: GBA1 (A0A671EUE7)
  1-(beta-D-galactosyl)-N-dodecanoylsphing-4-enine + cholesterol = cholesteryl 3-beta-D-galactoside + N-dodecanoylsphing-4-enine [RHEA:70255]
  a beta-D-galactosyl-(1<->1')-N-acylsphing-4-enine + cholesterol = cholesteryl 3-beta-D-galactoside + an N-acylsphing-4-enine [RHEA:70235]
  beta-D-glucosyl-N-(9Z-octadecenoyl)-sphing-4E-enine + cholesterol = N-(9Z-octadecenoyl)-sphing-4-enine + cholesteryl 3-beta-D-glucoside [RHEA:58324]
  a beta-D-galactosyl-(1<->1')-N-acylsphing-4-enine + H2O = D-galactose + an N-acylsphing-4-enine [RHEA:14297]
  a beta-D-glucosyl-(1<->1')-N-acylsphing-4-enine + H2O = an N-acylsphing-4-enine + D-glucose [RHEA:13269]
  cholesteryl 3-beta-D-glucoside + H2O = cholesterol + D-glucose [RHEA:11956]
  a beta-D-glucosyl-(1<->1')-N-acylsphing-4-enine + cholesterol = cholesteryl 3-beta-D-glucoside + an N-acylsphing-4-enine [RHEA:58264]
  beta-D-xylosyl-(1<->1')-N-(9Z-octadecenoyl)-sphing-4-enine + cholesterol = cholesteryl 3-beta-D-xyloside + N-(9Z-octadecenoyl)-sphing-4-enine [RHEA:70251]
  beta-D-glucosyl-(1<->1)-N-octadecanoylsphing-4-enine + cholesterol = cholesteryl 3-beta-D-glucoside + N-octadecanoylsphing-4-enine [RHEA:70311]
  beta-D-glucosyl-N-octanoylsphing-4E-enine + cholesterol = N-octanoylsphing-4-enine + cholesteryl 3-beta-D-glucoside [RHEA:70303]
  beta-D-glucosyl-(1<->1')-N-(15Z-tetracosenoyl)-sphing-4-enine + cholesterol = N-(15Z-tetracosenoyl)-sphing-4-enine + cholesteryl 3-beta-D-glucoside [RHEA:70315]
  beta-D-glucosyl-N-dodecanoylsphing-4-enine + cholesterol = N-dodecanoylsphing-4-enine + cholesteryl 3-beta-D-glucoside [RHEA:70307]
  a beta-D-xylosyl-(1<->1')-N-acylsphing-4-enine + cholesterol = cholesteryl 3-beta-D-xyloside + an N-acylsphing-4-enine [RHEA:70239]
